Organism: Desulfocapsa sulfexigens DSM 10523, genome GCF_000341395.1 (Thermodesulfobacteriota); 8 of 9 orthologous groups of one pathway present.

- SecA, Preprotein translocase subunit SecA (COG0653): UWK_RS13175 (WP_015404881.1, 852 aa)
- SecB, Preprotein translocase subunit SecB (COG1952): UWK_RS04055 (WP_015403075.1, 160 aa)
- SecE, Preprotein translocase subunit SecE (COG0690): UWK_RS10115 (WP_015404269.1, 82 aa)
- SecG, Protein translocase subunit SecG (COG1314): UWK_RS03970 (WP_015403058.1, 125 aa)
- SecY, Preprotein translocase subunit SecY (COG0201): UWK_RS10280 (WP_015404300.1, 431 aa)
- Srp, Signal recognition particle GTPase Srp/Ffh (COG0541): UWK_RS16620 (WP_015405551.1, 450 aa)
- FtsY, Signal recognition particle GTPase FtsY (COG0552): UWK_RS10950 (WP_015404432.1, 372 aa)
- YidC, Membrane protein insertase Oxa1/YidC/SpoIIIJ (COG0706): UWK_RS08695 (WP_015403998.1, 550 aa)
Not found in this genome: Oxa1 (COG1422)

Pathway or system: Sec pathway.
